One subsystem of Gut microbiome atlas model msp_1987, a genome-scale metabolic model of unclassified Muribaculaceae (metagenomic species pangenome msp_1987): 11 reactions.
The model file names no subsystems; reactions are grouped by the subsystem or pathway that their identifiers have in BiGG, VMH, KEGG or MetaCyc, so a group may be only a fragment of its pathway.

- UTP + Glucose-1-phosphate <=> PPi + UDP-glucose in the cytosol. UTP:alpha-D-glucose-1-phosphate uridylyltransferase (EC 2.7.7.9), no gene assigned.
- H2O + 2 NAD + UDP-glucose => 2 NADH + 3 H+ + UDPglucuronate in the cytosol. UDPglucose:NAD+ oxidoreductase (EC 1.1.1.22), no gene assigned.
- NAD + Xylose <=> NADH + H+ + D-Xylonolactone in the cytosol. D-xylose:NAD+ 1-oxidoreductase (EC 1.1.1.175, 1.1.1.121), no gene assigned.
- NADP + Xylose <=> NADPH + H+ + D-Xylonolactone in the cytosol. D-xylose:NADP+ 1-oxidoreductase (EC 1.1.1.179), no gene assigned.
- ATP + D-Ribulose => ADP + D-Ribulose5-phosphate in the cytosol. ATP:D-ribulose 5-phosphotransferase (EC 2.7.1.16, 2.7.1.47), no gene assigned.
- ATP + D-Lyxulose => ADP + D-Xylulose5-phosphate in the cytosol. ATP:D-xylulose 5-phosphotransferase (EC 2.7.1.17), no gene assigned.
- NADH + H+ + L-Arabinose => NAD + L-Lyxitol in the cytosol. L-Arabitol:NAD+ 1-oxidoreductase (EC 1.1.1.21), no gene assigned.
- NADPH + H+ + L-Arabinose => NADP + L-Lyxitol in the cytosol. L-Arabitol:NADP+ 1-oxidoreductase (EC 1.1.1.21), no gene assigned.
- ATP + L-Lyxulose <=> ADP + L-Xylulose 1-phosphate in the cytosol. ATP:L-rhamnulose 1-phosphotransferase (EC 2.7.1.5), no gene assigned.
- ATP + L-Ribulose => ADP + L-ribulose-5-phosphate in the cytosol. ATP:L-ribulose 5-phosphotransferase (EC 2.7.1.16), no gene assigned.
- D-Mannonate => H2O + 2-keto-3-deoxygluconate in the cytosol. D-mannonate hydro-lyase (EC 4.2.1.8), no gene assigned.

Subsystem: Pentose and glucuronate interconversions